3-deoxy-D-manno-octulosonate biosynthesis in Leptotrichia hofstadii

Class: Carbohydrate biosynthesis. Proteins placed by automatic annotation (unreviewed entries).

Sub-pathway: 3-deoxy-D-manno-octulosonate from D-ribulose 5-phosphate
Step 2 of 3: 3-deoxy-8-phosphooctulonate synthase (EC 2.5.1.55). Genes: kdsA (JCM16775_1068, A0A510JGF9)
  D-arabinose 5-phosphate + phosphoenolpyruvate + H2O = 3-deoxy-alpha-D-manno-2-octulosonate-8-phosphate + phosphate [RHEA:14053]
